Organism: Streptomyces toyocaensis. Proteins placed by automatic annotation (unreviewed entries).

Sub-pathway: carbamoyl phosphate from L-arginine
Step 1 of 2: arginine deiminase (EC 3.5.3.6). Genes: arcA (BU52_07995, A0A081XWD1)
  L-arginine + H2O = L-citrulline + NH4(+) [RHEA:19597]

Pathway: L-arginine degradation via ADI pathway (amino-acid degradation) in Streptomyces toyocaensis.
